Organism: Paramormyrops kingsleyae. Proteins placed by automatic annotation (unreviewed entries).

Sub-pathway: L-kynurenine from L-tryptophan
Step 1 of 2: tryptophan 2,3-dioxygenase (EC 1.13.11.11). Genes: TDO2 (A0A3B3R2L2)
  L-tryptophan + O2 = N-formyl-L-kynurenine [RHEA:24536]

Pathway: L-tryptophan degradation via kynurenine pathway (amino-acid degradation) in Paramormyrops kingsleyae.
